Organism: Xanthomonas hyacinthi. Proteins placed by automatic annotation (unreviewed entries).

Sub-pathway: isopentenyl diphosphate from 1-deoxy-D-xylulose 5-phosphate
Step 1 of 6: 1-deoxy-D-xylulose-5-phosphate reductoisomerase (EC 1.1.1.267). Genes: dxr (XhyaCFBP1156_13080, A0A2S7EUW8)
  2-C-methyl-D-erythritol 4-phosphate + NADP(+) = 1-deoxy-D-xylulose 5-phosphate + NADPH + H(+) [RHEA:13717]
Step 2 of 6: 2-C-methyl-D-erythritol 4-phosphate cytidylyltransferase (EC 2.7.7.60). Genes: ispD (XhyaCFBP1156_04220, A0A2S7F274)
  2-C-methyl-D-erythritol 4-phosphate + CTP + H(+) = 4-CDP-2-C-methyl-D-erythritol + diphosphate [RHEA:13429]
Step 3 of 6: 4-(cytidine 5'-diphospho)-2-C-methyl-D-erythritol kinase (EC 2.7.1.148). Genes: ispE (XhyaCFBP1156_00670, A0A2S7F355)
  4-CDP-2-C-methyl-D-erythritol + ATP = 4-CDP-2-C-methyl-D-erythritol 2-phosphate + ADP + H(+) [RHEA:18437]
Step 4 of 6: 2-C-methyl-D-erythritol 2,4-cyclodiphosphate synthase (EC 4.6.1.12). Genes: ispF (XhyaCFBP1156_04225, A0A2S7F2G2)
  4-CDP-2-C-methyl-D-erythritol 2-phosphate = 2-C-methyl-D-erythritol 2,4-cyclic diphosphate + CMP [RHEA:23864]
Step 5 of 6: (E)-4-hydroxy-3-methylbut-2-enyl-diphosphate synthase (flavodoxin) (EC 1.17.7.3). Genes: ispG (XhyaCFBP1156_07430, A0A2S7EZG6)
  (2E)-4-hydroxy-3-methylbut-2-enyl diphosphate + oxidized [flavodoxin] + H2O + 2 H(+) = 2-C-methyl-D-erythritol 2,4-cyclic diphosphate + reduced [flavodoxin] [RHEA:43604]
Step 6 of 6: 4-hydroxy-3-methylbut-2-enyl diphosphate reductase (EC 1.17.7.4). Genes: ispH (XhyaCFBP1156_06920, A0A2S7EZB3)
  dimethylallyl diphosphate + 2 oxidized [2Fe-2S]-[ferredoxin] + H2O = (2E)-4-hydroxy-3-methylbut-2-enyl diphosphate + 2 reduced [2Fe-2S]-[ferredoxin] + 2 H(+) [RHEA:24825]
  isopentenyl diphosphate + 2 oxidized [2Fe-2S]-[ferredoxin] + H2O = (2E)-4-hydroxy-3-methylbut-2-enyl diphosphate + 2 reduced [2Fe-2S]-[ferredoxin] + 2 H(+) [RHEA:24488]

Pathway: isopentenyl diphosphate biosynthesis via DXP pathway (isoprenoid biosynthesis) in Xanthomonas hyacinthi.
